Pathway: Growth hormone synthesis, secretion and action - Pipistrellus kuhlii (Kuhl's pipistrelle)
KEGG pathway pkl04935
Organism: Pipistrellus kuhlii (Kuhl's pipistrelle) (Eukaryotes > Animals > Mammals > Chiroptera)
Projected from a reference pathway through KEGG orthologs, so not all of it need apply to this organism.
Class: Organismal Systems > Endocrine system

Interactions and regulation (reference wiring, genes placed by orthology):
GHRH activates GHRHR.
GHRHR activates 118708733 [GNAS]/118708738 [GNAS].
118708733 [GNAS]/118708738 [GNAS] activates ADCY1 group (ADCY1, ADCY2, ADCY3, ADCY4, ADCY5, ADCY6, ADCY7, ADCY8, ADCY9, ADCY10, 118706018 [ADCY10]).
ADCY1 group activates 3',5'-Cyclic AMP.
3',5'-Cyclic AMP activates PRKACB/PRKACA.
PRKACB/PRKACA activates CREB1 group (CREB1, ATF2, ATF4, CREB3L1, CREB3L2, CREB3, CREB3L4, CREB3L3, CREB5, ATF6B) by phosphorylation.
PRKACB/PRKACA indirectly activates CACNA1S group (CACNA1S, CACNA1C, CACNA1D, CACNA1F).
CREB1 group induces expression of POU1F1 and FOS.
FOS induces expression of 118726382 [GH].
POU1F1 induces expression of 118726382 [GH].
SST activates SSTR1 group (SSTR1, SSTR2, SSTR3, SSTR5).
SSTR1 group activates GNAI1/GNAI2/GNAI3.
GNAI1/GNAI2/GNAI3 inhibits ADCY1 group.
GHRL activates GHSR.
GHSR activates GNAQ/GNA11.
GHSR binds MRAP2.
GNAQ/GNA11 activates PLCB3 group (PLCB3, PLCB4, PLCB1, PLCB2).
PLCB3 group activates Diacylglycerol and D-myo-Inositol 1,4,5-trisphosphate.
Diacylglycerol activates PRKCA/PRKCB/PRKCG.
D-myo-Inositol 1,4,5-trisphosphate activates ITPR1/ITPR2/ITPR3.
Calcium cation activates PRKCA/PRKCB/PRKCG.
PRKCA/PRKCB/PRKCG activates CACNA1S group.
118726382 [GH] activates GHR.
GHR activates JAK2.
JAK2 activates PLCG1/PLCG2, SHC1 group (SHC1, SHC2, SHC3, SHC4), STAT1 group (STAT1, STAT3, 118726601 [STAT5A], 118726604 [STAT5B]), IRS1/IRS2/IRS4 and PTK2.
PLCG1/PLCG2 activates Diacylglycerol and D-myo-Inositol 1,4,5-trisphosphate.
SHC1 group activates GRB2.
GRB2 activates SOS1/SOS2.
SOS1/SOS2 activates HRAS/KRAS/NRAS.
HRAS/KRAS/NRAS activates RAF1/118731837 [RAF1].
RAF1/118731837 [RAF1] activates MAP2K1/MAP2K2 by phosphorylation.
MAP2K1/MAP2K2 activates MAPK3/MAPK1 by phosphorylation.
MAPK3/MAPK1 induces expression of IGF1, JUNB, SOCS1/SOCS2/SOCS3, IGFALS, FOS and IGFBP3.
IRS1/IRS2/IRS4 activates PIK3R1 group (PIK3R1, PIK3R2, PIK3CB, PIK3CA, PIK3CD, 118722550 [PIK3R1_2_3]).
PIK3R1 group activates AKT2/AKT1/AKT3.
AKT2/AKT1/AKT3 inhibits GSK3B.
AKT2/AKT1/AKT3 indirectly activates MTOR.
MTOR induces expression of IGF1, JUNB, SOCS1/SOCS2/SOCS3, IGFALS, FOS and IGFBP3.
GSK3B represses expression of IGF1, JUNB, SOCS1/SOCS2/SOCS3, IGFALS, FOS and IGFBP3.
STAT1 group induces expression of IGF1, JUNB, SOCS1/SOCS2/SOCS3, IGFALS, FOS and IGFBP3.
PTK2 activates BCAR1 and CRK/CRKL.
CRK/CRKL activates MAP3K1.
MAP3K1 activates MAP2K3/MAP2K4/MAP2K6 by phosphorylation.
MAP2K3/MAP2K4/MAP2K6 activates MAPK9/MAPK10/MAPK8 and MAPK13 group (MAPK13, MAPK14, MAPK12, MAPK11) by phosphorylation.
BCAR1 activates MAP3K1.

Genes:
PIK3CB (118715291): phosphatidylinositol 4,5-bisphosphate 3-kinase catalytic subunit beta isoform isoform X1 [K00922; EC 2.7.1.153]
PIK3CA (118722506): phosphatidylinositol 4,5-bisphosphate 3-kinase catalytic subunit alpha isoform isoform X1 [K00922; EC 2.7.1.153]
PIK3CD (118731984): phosphatidylinositol 4,5-bisphosphate 3-kinase catalytic subunit delta isoform isoform X1 [K00922; EC 2.7.1.153]
PLCG1 (118708113): 1-phosphatidylinositol 4,5-bisphosphate phosphodiesterase gamma-1 isoform X1 [K01116; EC 3.1.4.11]
PIK3R1 (118703803): phosphatidylinositol 3-kinase regulatory subunit alpha isoform X1 [K02649]
118722550: phosphatidylinositol 3-kinase regulatory subunit gamma [K02649]
PIK3R2 (118725879): phosphatidylinositol 3-kinase regulatory subunit beta isoform X1 [K02649]
PRKCA (118726595): protein kinase C alpha type isoform X1 [K02677; EC 2.7.11.13]
HRAS (118717957): GTPase HRas [K02833]
GSK3B (118724168): glycogen synthase kinase-3 beta isoform X1 [K03083; EC 2.7.11.26]
SOS1 (118717255): son of sevenless homolog 1 isoform X1 [K03099]
SOS2 (118718513): son of sevenless homolog 2 isoform X1 [K03099]
SSTR1 (118726986): somatostatin receptor 1 [K04217]
SSTR2 (118702153): somatostatin receptor 2 [K04218]
SSTR3 (118730479): somatostatin receptor 3 [K04219]
SSTR5 (118731602): somatostatin receptor 5 [K04221]
GHSR (118724545): growth hormone secretagogue receptor [K04284]
PRKACB (118722881): cAMP-dependent protein kinase catalytic subunit beta isoform X1 [K04345; EC 2.7.11.11]
PRKACA (118731187): cAMP-dependent protein kinase catalytic subunit alpha isoform X1 [K04345; EC 2.7.11.11]
GRB2 (118704441): growth factor receptor-bound protein 2 isoform X1 [K04364]
RAF1 (118715231): RAF proto-oncogene serine/threonine-protein kinase isoform X1 [K04366; EC 2.7.11.1]
118731837: LOW QUALITY PROTEIN: RAF proto-oncogene serine/threonine-protein kinase-like [K04366; EC 2.7.11.1]
MAP2K1 (118719104): dual specificity mitogen-activated protein kinase kinase 1 isoform X1 [K04368; EC 2.7.12.2]
MAP2K2 (118731359): dual specificity mitogen-activated protein kinase kinase 2 isoform X1 [K04369; EC 2.7.12.2]
MAPK3 (118704886): mitogen-activated protein kinase 3 [K04371; EC 2.7.11.24]
MAPK1 (118725266): mitogen-activated protein kinase 1 isoform X1 [K04371; EC 2.7.11.24]
ATF4 (118728295): cyclic AMP-dependent transcription factor ATF-4 [K04374]
FOS (118715156): proto-oncogene c-Fos [K04379]
MAP3K1 (118702681): mitogen-activated protein kinase kinase kinase 1 isoform X1 [K04416; EC 2.7.11.25]
MAP2K4 (118726732): dual specificity mitogen-activated protein kinase kinase 4 isoform X1 [K04430; EC 2.7.12.2]
MAP2K3 (118721075): dual specificity mitogen-activated protein kinase kinase 3 [K04432; EC 2.7.12.2]
MAP2K6 (118702109): dual specificity mitogen-activated protein kinase kinase 6 isoform X1 [K04433; EC 2.7.12.2]
CRK (118702581): adapter molecule crk isoform X1 [K04438]
CRKL (118725386): crk-like protein isoform X1 [K04438]
MAPK9 (118725940): mitogen-activated protein kinase 9 isoform X1 [K04440; EC 2.7.11.24]
MAPK10 (118728660): mitogen-activated protein kinase 10 isoform X1 [K04440; EC 2.7.11.24]
MAPK8 (118732117): mitogen-activated protein kinase 8 isoform X1 [K04440; EC 2.7.11.24]
MAPK13 (118705126): mitogen-activated protein kinase 13 [K04441; EC 2.7.11.24]
MAPK14 (118705127): mitogen-activated protein kinase 14 isoform X1 [K04441; EC 2.7.11.24]
MAPK12 (118714740): mitogen-activated protein kinase 12 [K04441; EC 2.7.11.24]
MAPK11 (118714741): mitogen-activated protein kinase 11 isoform X1 [K04441; EC 2.7.11.24]
JAK2 (118716550): tyrosine-protein kinase JAK2 isoform X1 [K04447; EC 2.7.10.2]
ATF2 (118709956): cyclic AMP-dependent transcription factor ATF-2 isoform X1 [K04450]
AKT2 (118702383): RAC-beta serine/threonine-protein kinase [K04456; EC 2.7.11.1]
AKT1 (118714856): RAC-alpha serine/threonine-protein kinase isoform X1 [K04456; EC 2.7.11.1]
AKT3 (118727672): RAC-gamma serine/threonine-protein kinase isoform X1 [K04456; EC 2.7.11.1]
CREBBP (118703341): CREB-binding protein isoform X1 [K04498; EC 2.3.1.48]
EP300 (118728280): histone acetyltransferase p300 isoform X1 [K04498; EC 2.3.1.48]
GHRHR (118727807): growth hormone releasing hormone receptor [K04584]
GNAI1 (118714364): guanine nucleotide-binding protein G(i) subunit alpha-1 isoform X1 [K04630]
GNAI2 (118715646): guanine nucleotide-binding protein G(i) subunit alpha-2 [K04630]
GNAI3 (118727148): guanine nucleotide-binding protein G(i) subunit alpha [K04630]
118708733: guanine nucleotide-binding protein G(s) subunit alpha [K04632]
118708738: guanine nucleotide-binding protein G(s) subunit alpha [K04632]
GNAQ (118716462): guanine nucleotide-binding protein G(q) subunit alpha [K04634]
GNA11 (118731318): guanine nucleotide-binding protein subunit alpha-11 [K04635]
STAT3 (118726602): signal transducer and activator of transcription 3 isoform X1 [K04692]
SOCS1 (118703838): suppressor of cytokine signaling 1 [K04694]
SOCS2 (118729108): suppressor of cytokine signaling 2 [K04695]
SOCS3 (118704555): suppressor of cytokine signaling 3 [K04696]
CACNA1C (118730029): voltage-dependent L-type calcium channel subunit alpha-1C [K04850]
CACNA1D (118715119): voltage-dependent L-type calcium channel subunit alpha-1D isoform X1 [K04851]
CACNA1F (118731815): voltage-dependent L-type calcium channel subunit alpha-1F [K04853]
CACNA1S (118721896): voltage-dependent L-type calcium channel subunit alpha-1S [K04857]
ITPR1 (118715601): inositol 1,4,5-trisphosphate receptor type 1 isoform X1 [K04958]
ITPR2 (118730836): inositol 1,4,5-trisphosphate receptor type 2 isoform X1 [K04959]
ITPR3 (118705642): inositol 1,4,5-trisphosphate receptor type 3 isoform X1 [K04960]
GHR (118702907): growth hormone receptor [K05080]
SST (118724399): somatostatin [K05237]
GHRL (118715211): ghrelin [K05254]
GHRH (118708091): growth hormone-releasing hormone [K05260]
118726382: growth hormone [K05438]
IGF1 (118729152): insulin-like growth factor I isoform X1 [K05459]
PTK2 (118718637): focal adhesion kinase 1 isoform X1 [K05725; EC 2.7.10.2]
BCAR1 (118720505): breast cancer anti-estrogen resistance 1 [K05726]
PLCB3 (118707269): 1-phosphatidylinositol 4,5-bisphosphate phosphodiesterase beta-3 isoform X1 [K05858; EC 3.1.4.11]
PLCB4 (118707553): 1-phosphatidylinositol 4,5-bisphosphate phosphodiesterase beta-4 isoform X1 [K05858; EC 3.1.4.11]
PLCB1 (118708478): 1-phosphatidylinositol 4,5-bisphosphate phosphodiesterase beta-1 isoform X1 [K05858; EC 3.1.4.11]
PLCB2 (118723641): 1-phosphatidylinositol 4,5-bisphosphate phosphodiesterase beta-2 isoform X1 [K05858; EC 3.1.4.11]
PLCG2 (118720533): 1-phosphatidylinositol 4,5-bisphosphate phosphodiesterase gamma-2 isoform X1 [K05859; EC 3.1.4.11]
CREB1 (118708958): cyclic AMP-responsive element-binding protein 1 isoform X1 [K05870]
SHC1 (118721351): SHC-transforming protein 1 isoform X1 [K06279]
IRS2 (118730740): insulin receptor substrate 2 isoform X1 [K07187]
MTOR (118732041): serine/threonine-protein kinase mTOR isoform X1 [K07203; EC 2.7.11.1]
KRAS (118730853): GTPase KRas isoform X1 [K07827]
NRAS (118727253): GTPase NRas [K07828]
ADCY1 (118720332): adenylate cyclase type 1 [K08041; EC 4.6.1.1]
ADCY2 (118703044): adenylate cyclase type 2 isoform X1 [K08042; EC 4.6.1.1]
ADCY3 (118717241): adenylate cyclase type 3 isoform X1 [K08043; EC 4.6.1.1]
ADCY4 (118725960): adenylate cyclase type 4 isoform X1 [K08044; EC 4.6.1.1]
ADCY5 (118722731): adenylate cyclase type 5 [K08045; EC 4.6.1.1]
ADCY6 (118730217): adenylate cyclase type 6 [K08046; EC 4.6.1.1]
ADCY7 (118720641): adenylate cyclase type 7 [K08047; EC 4.6.1.1]
ADCY8 (118718663): adenylate cyclase type 8 isoform X1 [K08048; EC 4.6.1.1]
ADCY9 (118703343): adenylate cyclase type 9 [K08049; EC 4.6.1.1]
JUNB (118710359): transcription factor jun-B [K09028]
CREB5 (118727782): cyclic AMP-responsive element-binding protein 5 isoform X1 [K09047]
CREB3L1 (118712920): cyclic AMP-responsive element-binding protein 3-like protein 1 isoform X1 [K09048]
CREB3L2 (118713461): cyclic AMP-responsive element-binding protein 3-like protein 2 isoform X1 [K09048]
CREB3 (118716330): cyclic AMP-responsive element-binding protein 3 [K09048]
CREB3L4 (118721119): cyclic AMP-responsive element-binding protein 3-like protein 4 isoform X1 [K09048]
CREB3L3 (118731352): cyclic AMP-responsive element-binding protein 3-like protein 3 isoform X1 [K09048]
ATF6B (118705726): LOW QUALITY PROTEIN: cyclic AMP-dependent transcription factor ATF-6 beta [K09049]
POU1F1 (118722873): pituitary-specific positive transcription factor 1 isoform X1 [K09363]
IGFBP3 (118727846): insulin-like growth factor-binding protein 3 [K10138]
STAT1 (118709492): signal transducer and activator of transcription 1-alpha/beta isoform X1 [K11220]
118726601: signal transducer and activator of transcription 5A isoform X1 [K11223]
118726604: signal transducer and activator of transcription 5B isoform X1 [K11224]
118706018: LOW QUALITY PROTEIN: adenylate cyclase type 10-like [K11265; EC 4.6.1.1]
ADCY10 (118721722): adenylate cyclase type 10 [K11265; EC 4.6.1.1]
IRS1 (118709201): insulin receptor substrate 1 [K16172]
IGFALS (118703873): insulin-like growth factor-binding protein complex acid labile subunit [K17256]
IRS4 (118731903): insulin receptor substrate 4 [K17446]
SHC2 (118711420): SHC-transforming protein 2 isoform X1 [K17447]
SHC3 (118708684): SHC-transforming protein 3 [K17448]
SHC4 (118721624): SHC-transforming protein 4 [K17449]
PRKCB (118731558): protein kinase C beta type isoform X1 [K19662; EC 2.7.11.13]
PRKCG (118719731): protein kinase C gamma type [K19663; EC 2.7.11.13]
MRAP2 (118705591): melanocortin-2 receptor accessory protein 2 [K25968]
